# Phosphatidylinositol signaling system - Ovis canadensis (bighorn sheep)
KEGG pathway ocan04070
Organism: Ovis canadensis (bighorn sheep) (Eukaryotes > Animals > Mammals > Artiodactyla)
Projected from a reference pathway through KEGG orthologs, so not all of it need apply to this organism.
Only part of this genome's gene assignments is listed here.
Class: Environmental Information Processing > Signal transduction

## Reactions
  1D-myo-Inositol 3-phosphate => myo-Inositol. 1D-myo-Inositol 3-phosphate + H2O <=> myo-Inositol + Orthophosphate (R01187, EC 3.1.3.25). Catalysed by myo-inositol-1(or 4)-monophosphatase: IMPA2 (138428358), IMPA1 (138446017).
  myo-Inositol + CDP-diacylglycerol => 1-Phosphatidyl-D-myo-inositol. CDP-diacylglycerol + myo-Inositol <=> CMP + 1-Phosphatidyl-D-myo-inositol (R01802, EC 2.7.8.11). Catalysed by CDP-diacylglycerol--inositol 3-phosphatidyltransferase: CDIPT (138428823).
  1-Phosphatidyl-D-myo-inositol => 1,2-Diacyl-sn-glycerol + Inositol 1-phosphate. 1-Phosphatidyl-D-myo-inositol + H2O <=> Inositol 1-phosphate + 1,2-Diacyl-sn-glycerol (R03332, EC 3.1.4.11). Catalysed by phosphatidylinositol phospholipase C, gamma-1: PLCG1 (138417735); phosphatidylinositol phospholipase C, delta: PLCD3 (138415271), PLCD1 (138424483), PLCD4 (138434208); phosphatidylinositol phospholipase C, beta: PLCB1 (138416905), PLCB4 (138416907), PLCB3 (138426985), PLCB2 (138443504); phosphatidylinositol phospholipase C, gamma-2: PLCG2 (138419681).
  Inositol 1-phosphate => myo-Inositol. Inositol 1-phosphate + H2O <=> myo-Inositol + Orthophosphate (R01185, EC 3.1.3.25). Catalysed by myo-inositol-1(or 4)-monophosphatase: IMPA2, IMPA1.
  1,2-Diacyl-sn-glycerol => Phosphatidate. ATP + 1,2-Diacyl-sn-glycerol <=> ADP + Phosphatidate (R02240, EC 2.7.1.107). Catalysed by diacylglycerol kinase (ATP): DGKZ (138420677), DGKG (138422928), DGKA (138437537), DGKD (138437538), DGKB (138439176), DGKI (138439538), DGKQ (138442808), DGKH (138446449), DGKE (138447138), DGKK (138930719).
  1-Phosphatidyl-D-myo-inositol => 1-Phosphatidyl-1D-myo-inositol 4-phosphate. ATP + 1-Phosphatidyl-D-myo-inositol <=> ADP + 1-Phosphatidyl-1D-myo-inositol 4-phosphate (R03361, EC 2.7.1.67). Catalysed by phosphatidylinositol 4-kinase A: PI4KA (138422876); phosphatidylinositol 4-kinase B: PI4KB (138414521).
  1-Phosphatidyl-1D-myo-inositol 4-phosphate => 1-Phosphatidyl-D-myo-inositol 4,5-bisphosphate. ATP + 1-Phosphatidyl-1D-myo-inositol 4-phosphate <=> ADP + 1-Phosphatidyl-D-myo-inositol 4,5-bisphosphate (R03469, EC 2.7.1.68). Catalysed by 1-phosphatidylinositol-4-phosphate 5-kinase: PIP5K1A (138414495), PIP5K1B (138433546), PIP5K1C (138440273).
  1-Phosphatidyl-D-myo-inositol 4,5-bisphosphate => D-myo-Inositol 1,4,5-trisphosphate + 1,2-Diacyl-sn-glycerol. 1-Phosphatidyl-D-myo-inositol 4,5-bisphosphate + H2O <=> D-myo-Inositol 1,4,5-trisphosphate + 1,2-Diacyl-sn-glycerol (R03435, EC 3.1.4.11). Catalysed by phosphatidylinositol phospholipase C, gamma-1: PLCG1; phosphatidylinositol phospholipase C, delta: PLCD3, PLCD1, PLCD4; phosphatidylinositol phospholipase C, beta: PLCB1, PLCB4, PLCB3, PLCB2; phosphatidylinositol phospholipase C, gamma-2: PLCG2.
  myo-Inositol 4-phosphate => myo-Inositol. myo-Inositol 4-phosphate + H2O <=> myo-Inositol + Orthophosphate (R01186, EC 3.1.3.25). Catalysed by myo-inositol-1(or 4)-monophosphatase: IMPA2, IMPA1.
  D-myo-Inositol 1,4,5-trisphosphate => 1D-myo-Inositol 1,3,4,5-tetrakisphosphate. ATP + D-myo-Inositol 1,4,5-trisphosphate <=> ADP + 1D-myo-Inositol 1,3,4,5-tetrakisphosphate (R03433, EC 2.7.1.127). Catalysed by 1D-myo-inositol-triphosphate 3-kinase: ITPKB (138416021), ITPKC (138418873), ITPKA (138443516).
  1D-myo-Inositol 1,3,4-trisphosphate => 1D-myo-Inositol 1,3,4,6-tetrakisphosphate. ATP + 1D-myo-Inositol 1,3,4-trisphosphate <=> ADP + 1D-myo-Inositol 1,3,4,6-tetrakisphosphate (R03429, EC 2.7.1.159). Catalysed by inositol-1,3,4-trisphosphate 5/6-kinase / inositol-tetrakisphosphate 1-kinase: ITPK1 (138423529).
  1D-myo-Inositol 1,3,4,6-tetrakisphosphate => 1D-myo-Inositol 1,3,4,5,6-pentakisphosphate. ATP + 1D-myo-Inositol 1,3,4,6-tetrakisphosphate <=> ADP + 1D-myo-Inositol 1,3,4,5,6-pentakisphosphate (R03478, EC 2.7.1.140). Catalysed by inositol-polyphosphate multikinase: IPMK (138427822).
  1D-myo-Inositol 1,3,4,5,6-pentakisphosphate => Phytic acid. Phytic acid + ADP <=> 1D-myo-Inositol 1,3,4,5,6-pentakisphosphate + ATP (R05202, EC 2.7.1.158). Catalysed by inositol-pentakisphosphate 2-kinase: IPPK (138433306).
  Phytic acid => 1-Diphosinositol pentakisphosphate. ATP + Phytic acid <=> ADP + 1-Diphosinositol pentakisphosphate (R05799, EC 2.7.4.24). Catalysed by inositol-hexakisphosphate/diphosphoinositol-pentakisphosphate 1-kinase: PPIP5K1 (138423197), PPIP5K2 (138440542).
  1-Diphosinositol pentakisphosphate => 1D-myo-Inositol 1,5-bis(diphosphate) 2,3,4,6-tetrakisphosphate. ATP + 1-Diphosinositol pentakisphosphate <=> ADP + 1D-myo-Inositol 1,5-bis(diphosphate) 2,3,4,6-tetrakisphosphate (R10548, EC 2.7.4.21). Catalysed by inositol-hexakisphosphate 5-kinase: IP6K2 (138424744), IP6K1 (138424865), IP6K3 (138425802).
  Phytic acid => 5-PP-InsP5. ATP + Phytic acid <=> ADP + 5-PP-InsP5 (R09087, EC 2.7.4.21). Catalysed by inositol-hexakisphosphate 5-kinase: IP6K2, IP6K1, IP6K3.
  5-PP-InsP5 => 1D-myo-Inositol 1,5-bis(diphosphate) 2,3,4,6-tetrakisphosphate. ATP + 5-PP-InsP5 <=> ADP + 1D-myo-Inositol 1,5-bis(diphosphate) 2,3,4,6-tetrakisphosphate (R08964, EC 2.7.4.24). Catalysed by inositol-hexakisphosphate/diphosphoinositol-pentakisphosphate 1-kinase: PPIP5K1, PPIP5K2.
  1D-myo-Inositol 1,3,4-trisphosphate => D-myo-Inositol 1,3-bisphosphate. 1D-myo-Inositol 1,3,4-trisphosphate + H2O <=> D-myo-Inositol 1,3-bisphosphate + Orthophosphate (R10950, EC 3.1.3.66). Catalysed by inositol polyphosphate-4-phosphatase: INPP4B (138422200), INPP4A (138437136).
  D-myo-Inositol 1,3-bisphosphate => Inositol 1-phosphate. D-myo-Inositol 1,3-bisphosphate + H2O <=> Inositol 1-phosphate + Orthophosphate (R03330, EC 3.1.3.64). Catalysed by myotubularin: MTM1 (138930405).
  1D-myo-Inositol 1,3,4,5-tetrakisphosphate => 1D-myo-Inositol 1,3,4,5,6-pentakisphosphate. ATP + 1D-myo-Inositol 1,3,4,5-tetrakisphosphate <=> ADP + 1D-myo-Inositol 1,3,4,5,6-pentakisphosphate (R10953, EC 2.7.1.151). Catalysed by inositol-polyphosphate multikinase: IPMK.
  D-myo-Inositol 1,4,5-trisphosphate => 1D-myo-Inositol 1,4,5,6-tetrakisphosphate. ATP + D-myo-Inositol 1,4,5-trisphosphate <=> ADP + 1D-myo-Inositol 1,4,5,6-tetrakisphosphate (R05800, EC 2.7.1.151). Catalysed by inositol-polyphosphate multikinase: IPMK.
  1D-myo-Inositol 1,4,5,6-tetrakisphosphate => 1D-myo-Inositol 1,3,4,5,6-pentakisphosphate. ATP + 1D-myo-Inositol 1,4,5,6-tetrakisphosphate <=> ADP + 1D-myo-Inositol 1,3,4,5,6-pentakisphosphate (R05801, EC 2.7.1.151). Catalysed by inositol-polyphosphate multikinase: IPMK.
  1-Phosphatidyl-D-myo-inositol 4,5-bisphosphate => 1-Phosphatidyl-1D-myo-inositol 4-phosphate. 1-Phosphatidyl-D-myo-inositol 4,5-bisphosphate + H2O <=> 1-Phosphatidyl-1D-myo-inositol 4-phosphate + Orthophosphate (R04404, EC 3.1.3.36). Catalysed by inositol polyphosphate 5-phosphatase INPP5B/F: INPP5B (138438809), OCRL (138930484); inositol polyphosphate 5-phosphatase INPP5E: INPP5E (138435367); synaptojanin: SYNJ1 (138417927), SYNJ2 (138445022).
  1-Phosphatidyl-1D-myo-inositol 4-phosphate => 1-Phosphatidyl-1D-myo-inositol 3,4-bisphosphate. ATP + 1-Phosphatidyl-1D-myo-inositol 4-phosphate <=> ADP + 1-Phosphatidyl-1D-myo-inositol 3,4-bisphosphate (R05795, EC 2.7.1.154). Catalysed by phosphatidylinositol-4-phosphate 3-kinase: PIK3C2B (138416319), PIK3C2A (138420800), PIK3C2G (138437753); phosphoinositide-3-kinase regulatory subunit alpha/beta/delta: PIK3R1 (138421834), PIK3R2 (138440105), PIK3R3 (138440360).
  1-Phosphatidyl-1D-myo-inositol 3,4-bisphosphate => 1-Phosphatidyl-1D-myo-inositol 3-phosphate. D-myo-Inositol 3,4-bisphosphate + H2O <=> 1D-myo-Inositol 3-phosphate + Orthophosphate (R04372, EC 3.1.3.66). Catalysed by inositol polyphosphate-4-phosphatase: INPP4B, INPP4A.
  1-Phosphatidyl-1D-myo-inositol 3-phosphate => 1-Phosphatidyl-D-myo-inositol. 1-Phosphatidyl-1D-myo-inositol 3-phosphate + H2O <=> 1-Phosphatidyl-D-myo-inositol + Orthophosphate (R03363, EC 3.1.3.64, 3.1.3.67). Catalysed by myotubularin: MTM1; phosphatidylinositol-3,4,5-trisphosphate 3-phosphatase and dual-specificity protein phosphatase PTEN: PTEN (138427841).
  1-Phosphatidyl-D-myo-inositol => 1-Phosphatidyl-1D-myo-inositol 3-phosphate. ATP + 1-Phosphatidyl-D-myo-inositol <=> ADP + 1-Phosphatidyl-1D-myo-inositol 3-phosphate (R03362, EC 2.7.1.137, 2.7.1.154). Catalysed by phosphatidylinositol 3-kinase: PIK3C3 (138428449); phosphatidylinositol-4-phosphate 3-kinase: PIK3C2B, PIK3C2A, PIK3C2G; phosphoinositide-3-kinase regulatory subunit alpha/beta/delta: PIK3R1, PIK3R2, PIK3R3.
  1-Phosphatidyl-1D-myo-inositol 3-phosphate => 1-Phosphatidyl-1D-myo-inositol 3,5-bisphosphate. ATP + 1-Phosphatidyl-1D-myo-inositol 3-phosphate <=> ADP + 1-Phosphatidyl-1D-myo-inositol 3,5-bisphosphate (R05802, EC 2.7.1.150). Catalysed by 1-phosphatidylinositol-3-phosphate 5-kinase: PIKFYVE (138434165).
  1-Phosphatidyl-1D-myo-inositol 3,5-bisphosphate => 1-Phosphatidyl-1D-myo-inositol 5-phosphate. 1-Phosphatidyl-1D-myo-inositol 3,5-bisphosphate + H2O <=> 1-Phosphatidyl-1D-myo-inositol 5-phosphate + Orthophosphate (R10928, EC 3.1.3.95). Catalysed by myotubularin: MTM1; myotubularin-related protein 1/2: MTMR2 (138421101), MTMR1 (138930401); myotubularin-related protein 3/4: MTMR3 (138422383), MTMR4 (138447157); myotubularin-related protein 14: MTMR14 (138424697).
  1-Phosphatidyl-1D-myo-inositol 5-phosphate => 1-Phosphatidyl-D-myo-inositol 4,5-bisphosphate. ATP + 1-Phosphatidyl-1D-myo-inositol 5-phosphate <=> ADP + 1-Phosphatidyl-D-myo-inositol 4,5-bisphosphate (R05803, EC 2.7.1.149). Catalysed by 1-phosphatidylinositol-5-phosphate 4-kinase: PIP4K2B (138415139), PIP4K2A (138417392), PIP4K2C (138437481).
  1-Phosphatidyl-D-myo-inositol 4,5-bisphosphate => Phosphatidylinositol-3,4,5-trisphosphate. ATP + 1-Phosphatidyl-D-myo-inositol 4,5-bisphosphate <=> ADP + Phosphatidylinositol-3,4,5-trisphosphate (R04545, EC 2.7.1.153). Catalysed by phosphatidylinositol-4,5-bisphosphate 3-kinase catalytic subunit alpha/beta/delta: PIK3CD (138416502), PIK3CA (138423491), PIK3CB (138425832); phosphoinositide-3-kinase regulatory subunit alpha/beta/delta: PIK3R1, PIK3R2, PIK3R3.
  Phosphatidylinositol-3,4,5-trisphosphate => 1-Phosphatidyl-D-myo-inositol 4,5-bisphosphate. Phosphatidylinositol-3,4,5-trisphosphate + H2O <=> 1-Phosphatidyl-D-myo-inositol 4,5-bisphosphate + Orthophosphate (R04513, EC 3.1.3.67). Catalysed by phosphatidylinositol-3,4,5-trisphosphate 3-phosphatase and dual-specificity protein phosphatase PTEN: PTEN.
  1-Phosphatidyl-D-myo-inositol 4,5-bisphosphate => 1-Phosphatidyl-1D-myo-inositol 5-phosphate. 1-Phosphatidyl-D-myo-inositol 4,5-bisphosphate + H2O <=> 1-Phosphatidyl-1D-myo-inositol 5-phosphate + Orthophosphate (R08981, EC 3.1.3.78). Catalysed by phosphatidylinositol-4,5-bisphosphate 4-phosphatase: PIP4P1 (138443444), PIP4P2 (138445988).
  Phosphatidylinositol-3,4,5-trisphosphate => 1-Phosphatidyl-1D-myo-inositol 3,4-bisphosphate. Phosphatidylinositol-3,4,5-trisphosphate + H2O <=> 1-Phosphatidyl-1D-myo-inositol 3,4-bisphosphate + Orthophosphate (R09827, EC 3.1.3.36, 3.1.3.86). Catalysed by inositol polyphosphate 5-phosphatase INPP5B/F: INPP5B, OCRL; phosphatidylinositol-3,4,5-trisphosphate 5-phosphatase 2: INPPL1 (138420890); inositol polyphosphate 5-phosphatase INPP5E: INPP5E; synaptojanin: SYNJ1, SYNJ2.
  1-Phosphatidyl-1D-myo-inositol 3,4-bisphosphate => 1-Phosphatidyl-1D-myo-inositol 4-phosphate. 1-Phosphatidyl-1D-myo-inositol 3,4-bisphosphate + H2O <=> 1-Phosphatidyl-1D-myo-inositol 4-phosphate + Orthophosphate (R06875, EC 3.1.3.64). Catalysed by myotubularin: MTM1.
  1-Phosphatidyl-1D-myo-inositol 4-phosphate => 1,2-Diacyl-sn-glycerol + 1D-myo-Inositol 1,4-bisphosphate. 1-Phosphatidyl-1D-myo-inositol 4-phosphate + H2O <=> 1D-myo-Inositol 1,4-bisphosphate + 1,2-Diacyl-sn-glycerol (R10952, EC 3.1.4.11). Catalysed by phosphatidylinositol phospholipase C, gamma-1: PLCG1; phosphatidylinositol phospholipase C, delta: PLCD3, PLCD1, PLCD4; phosphatidylinositol phospholipase C, beta: PLCB1, PLCB4, PLCB3, PLCB2; phosphatidylinositol phospholipase C, gamma-2: PLCG2.
  1-Phosphatidyl-1D-myo-inositol 4-phosphate => 1-Phosphatidyl-D-myo-inositol. 1-Phosphatidyl-1D-myo-inositol 4-phosphate + H2O <=> 1-Phosphatidyl-D-myo-inositol + Orthophosphate (R11680, EC 3.1.3.-). Catalysed by phosphatidylinositol 4-phosphatase: SACM1L (138424268); phosphatidylinositol 4-phosphatase: INPP5F (138427617).
  1-Phosphatidyl-D-myo-inositol => 1-Phosphatidyl-1D-myo-inositol 5-phosphate. ATP + 1-Phosphatidyl-D-myo-inositol <=> ADP + 1-Phosphatidyl-1D-myo-inositol 5-phosphate (R10951, EC 2.7.1.150). Catalysed by 1-phosphatidylinositol-3-phosphate 5-kinase: PIKFYVE.

## Other genes on the map
  CALML6 (138415838): calmodulin [K02183]
  138417866: calmodulin [K02183]
  CALM3 (138418203): calmodulin [K02183]
  CALM2 (138436962): calmodulin [K02183]
  CALML4 (138443328): calmodulin [K02183]
  CALM1 (138443945): calmodulin [K02183]
  138930981: calmodulin [K02183]
  PRKCA (138414601): classical protein kinase C alpha type [K02677; EC 2.7.11.13]
  ITPR1 (138424611): inositol 1,4,5-triphosphate receptor type 1 [K04958]
  ITPR2 (138437716): inositol 1,4,5-triphosphate receptor type 2 [K04959]
  BPNT2 (138446201): Golgi-resident PAP phosphatase [K15759; EC 3.1.3.7]
  PRKCB (138429162): classical protein kinase C beta type [K19662; EC 2.7.11.13]
  PRKCG (138418278): classical protein kinase C gamma type [K19663; EC 2.7.11.13]
